Pyruvate metabolism - Microbacterium resistens
KEGG pathway mrn00620
Organism: Microbacterium resistens (Prokaryotes > Bacteria > Actinomycetota > Microbacterium)
Projected from a reference pathway through KEGG orthologs, so not all of it need apply to this organism.
Class: Metabolism > Carbohydrate metabolism

Pyruvate oxidation, pyruvate => acetyl-CoA (module M00307, complete in this genome):
Step 1: Pyruvate + Thiamin diphosphate => 2-(alpha-Hydroxyethyl)thiamine diphosphate. Pyruvate + Thiamin diphosphate <=> 2-(alpha-Hydroxyethyl)thiamine diphosphate + CO2 (R00014, EC 1.2.4.1). Catalysed by pyruvate dehydrogenase E1 component: aceE (K8F61_05370), K8F61_09030, aceE (K8F61_18190).
Step 2: 2-(alpha-Hydroxyethyl)thiamine diphosphate + Enzyme N6-(lipoyl)lysine <=> [Dihydrolipoyllysine-residue acetyltransferase] S-acetyldihydrolipoyllysine + Thiamin diphosphate (R03270, EC 1.2.4.1). Catalysed by pyruvate dehydrogenase E1 component: aceE, K8F61_09030.
Step 3: [Dihydrolipoyllysine-residue acetyltransferase] S-acetyldihydrolipoyllysine <=> Acetyl-CoA + Enzyme N6-(dihydrolipoyl)lysine. Acetyl-CoA + Enzyme N6-(dihydrolipoyl)lysine <=> CoA + [Dihydrolipoyllysine-residue acetyltransferase] S-acetyldihydrolipoyllysine (R02569, EC 2.3.1.12). Catalysed by pyruvate dehydrogenase E2 component (dihydrolipoyllysine-residue acetyltransferase): sucB (K8F61_04810).
- Alternative to steps 1-3: Pyruvate => Acetyl-CoA. Pyruvate + CoA + NAD+ <=> Acetyl-CoA + CO2 + NADH + H+ (R00209, EC 1.2.1.104). Catalysed by pyruvate dehydrogenase E1 component: aceE, K8F61_09030; dihydrolipoyl dehydrogenase: lpdA (K8F61_02360), lpdA (K8F61_04805); pyruvate dehydrogenase E2 component (dihydrolipoyllysine-residue acetyltransferase): sucB.
Step 4: Enzyme N6-(dihydrolipoyl)lysine <=> Enzyme N6-(lipoyl)lysine. Enzyme N6-(dihydrolipoyl)lysine + NAD+ <=> Enzyme N6-(lipoyl)lysine + NADH + H+ (R07618, EC 1.8.1.4). Catalysed by dihydrolipoyl dehydrogenase: lpdA.

Phosphate acetyltransferase-acetate kinase pathway, acetyl-CoA => acetate (module M00579, complete in this genome):
Step 1: Acetyl-CoA <=> Acetyl phosphate. Acetyl-CoA + Orthophosphate <=> CoA + Acetyl phosphate (R00230, EC 2.3.1.8). Catalysed by phosphate acetyltransferase: pta (K8F61_04625).
Step 2: Acetyl phosphate <=> Acetate. ATP + Acetate <=> ADP + Acetyl phosphate (R00315, EC 2.7.2.1). Catalysed by acetate kinase: K8F61_04620.

CAM (Crassulacean acid metabolism), dark (module M00168, complete in this genome):
Step 1: Phosphoenolpyruvate + CO2 => Oxaloacetate. Orthophosphate + Oxaloacetate <=> H2O + Phosphoenolpyruvate + CO2 (R00345, EC 4.1.1.31). Catalysed by phosphoenolpyruvate carboxylase: K8F61_00805.
Step 2: Oxaloacetate <=> (S)-Malate. (S)-Malate + NAD+ <=> Oxaloacetate + NADH + H+ (R00342, EC 1.1.1.37). Catalysed by malate dehydrogenase: K8F61_11330.

Further reactions:
- Phosphoenolpyruvate => Pyruvate. ATP + Pyruvate <=> ADP + Phosphoenolpyruvate (R00200, EC 2.7.1.40). Catalysed by pyruvate kinase: pyk (K8F61_04260).
- Acetyl phosphate => Acetate. Acetyl phosphate + H2O <=> Acetate + Orthophosphate (R00317, EC 3.6.1.7). Catalysed by acylphosphatase: K8F61_09055.
- Acetate <=> Acetyl adenylate. ATP + Acetate <=> Diphosphate + Acetyl adenylate (R00316, EC 6.2.1.1). Catalysed by acetyl-CoA synthetase: K8F61_14000, acs (K8F61_18450).
- Acetyl adenylate <=> Acetyl-CoA. Acetyl adenylate + CoA <=> AMP + Acetyl-CoA (R00236, EC 6.2.1.1). Catalysed by acetyl-CoA synthetase: K8F61_14000, acs.
- Acetyl-CoA => Acetoacetyl-CoA. 2 Acetyl-CoA <=> CoA + Acetoacetyl-CoA (R00238, EC 2.3.1.9). Catalysed by acetyl-CoA C-acetyltransferase: K8F61_06670, K8F61_15865.
- Acetyl-CoA => (S)-Malate. (S)-Malate + CoA <=> Acetyl-CoA + H2O + Glyoxylate (R00472, EC 2.3.3.9). Catalysed by malate synthase: aceB (K8F61_09175), K8F61_14955, aceB (K8F61_18205).
- (S)-Malate <=> Pyruvate. (S)-Malate + NAD+ <=> Pyruvate + CO2 + NADH + H+ (R00214, EC 1.1.1.38). Catalysed by malate dehydrogenase (oxaloacetate-decarboxylating): K8F61_18200.
- Pyruvate => Oxaloacetate. ATP + Pyruvate + HCO3- <=> ADP + Orthophosphate + Oxaloacetate (R00344, EC 6.4.1.1). Catalysed by pyruvate carboxylase: K8F61_02385.
- Pyruvate => Acetate. Pyruvate + Ubiquinone + H2O <=> Acetate + Ubiquinol + CO2 (R03145, EC 1.2.5.1). Catalysed by pyruvate dehydrogenase (quinone): poxB (K8F61_09110).
- Acetyl-CoA => Malonyl-CoA. ATP + Acetyl-CoA + HCO3- <=> ADP + Orthophosphate + Malonyl-CoA (R00742, EC 6.4.1.2). Catalysed by acetyl-CoA/propionyl-CoA/long-chain acyl-CoA carboxylase, biotin carboxylase, biotin carboxyl carrier protein: K8F61_08110, K8F61_11805.
- Acetyl-CoA => alpha-Isopropylmalate. alpha-Isopropylmalate + CoA <=> Acetyl-CoA + 3-Methyl-2-oxobutanoic acid + H2O (R01213, EC 2.3.3.13). Catalysed by 2-isopropylmalate synthase: leuA (K8F61_03495), K8F61_18680.
- (R)-Lactate => Pyruvate. (R)-Lactate + Acceptor <=> Pyruvate + Reduced acceptor (R00297, EC 1.1.99.6). Catalysed by D-lactate dehydrogenase: K8F61_14505.
- Phosphoenolpyruvate => Pyruvate. Nucleoside triphosphate + Pyruvate <=> NDP + Phosphoenolpyruvate (R02320, EC 2.7.1.40). Catalysed by pyruvate kinase: pyk.
- Oxaloacetate <=> Phosphoenolpyruvate. GTP + Oxaloacetate <=> GDP + Phosphoenolpyruvate + CO2 (R00431, EC 4.1.1.32). Catalysed by phosphoenolpyruvate carboxykinase (GTP): K8F61_08380.
- Oxaloacetate <=> Phosphoenolpyruvate. ITP + Oxaloacetate <=> IDP + Phosphoenolpyruvate + CO2 (R00726, EC 4.1.1.32). Catalysed by phosphoenolpyruvate carboxykinase (GTP): K8F61_08380.
- (S)-Malate <=> Fumarate. (S)-Malate <=> Fumarate + H2O (R01082, EC 4.2.1.2). Catalysed by fumarate hydratase, class II: K8F61_01005.
- (S)-Malate <=> Oxaloacetate. (S)-Malate + FAD <=> Oxaloacetate + FADH2 (R01257, EC 1.1.5.4). Catalysed by malate dehydrogenase (quinone): K8F61_18375.
- (S)-Lactate => Pyruvate. (S)-Lactate + 2 Ferricytochrome c <=> Pyruvate + 2 Ferrocytochrome c + 2 H+ (R00196, EC 1.1.2.3). Catalysed by L-lactate dehydrogenase (cytochrome): K8F61_18390.
- (S)-Lactate <=> Pyruvate. (S)-Lactate + NAD+ <=> Pyruvate + NADH + H+ (R00703, EC 1.1.1.27). Catalysed by L-lactate dehydrogenase: K8F61_17940.
- Ethanol <=> Acetaldehyde. Ethanol + NADP+ <=> Acetaldehyde + NADPH + H+ (R00746, EC 1.1.1.2). Catalysed by alcohol dehydrogenase (NADP+): K8F61_11475.
- Acetaldehyde <=> Acetate. Acetaldehyde + NAD+ + H2O <=> Acetate + NADH + H+ (R00710, EC 1.2.1.3). Catalysed by aldehyde dehydrogenase (NAD+): K8F61_02860.
- Acetaldehyde <=> Acetate. Acetaldehyde + NADP+ + H2O <=> Acetate + NADPH + H+ (R00711, EC 1.2.1.-). Catalysed by aldehyde dehydrogenase: K8F61_13770.

Compounds on the reference map, across all species:
Pyruvate; Acetyl-CoA; Acetate; Oxaloacetate; Succinate; Formate; Thiamin diphosphate; Phosphoenolpyruvate; Malonyl-CoA; Acetaldehyde; Fumarate; (S)-Malate; (S)-Lactate; Acetyl phosphate; (R)-Lactate; Acetoacetyl-CoA; (S)-Lactaldehyde; Ethanol; Methylglyoxal; (R)-Lactaldehyde; (R)-2-Hydroxybutane-1,2,4-tricarboxylate; (R)-2-Ethylmalate; alpha-Isopropylmalate; Acetylenedicarboxylate; (R)-S-Lactoylglutathione; 2-Hydroxyethylenedicarboxylate; 2-(alpha-Hydroxyethyl)thiamine diphosphate; Acetyl adenylate; 2-Propylmalate; Enzyme N6-(lipoyl)lysine; Enzyme N6-(dihydrolipoyl)lysine; [Dihydrolipoyllysine-residue acetyltransferase] S-acetyldihydrolipoyllysine

Modules complete in this genome:
- Phosphate acetyltransferase-acetate kinase pathway, acetyl-CoA => acetate (M00579)
- CAM (Crassulacean acid metabolism), dark (M00168)
- Pyruvate oxidation, pyruvate => acetyl-CoA (M00307)

Related pathways:
- Glycolysis / Gluconeogenesis; Citrate cycle (TCA cycle); Fatty acid biosynthesis; Alanine, aspartate and glutamate metabolism; Glycine, serine and threonine metabolism; Valine, leucine and isoleucine biosynthesis; Lysine biosynthesis; Glyoxylate and dicarboxylate metabolism; Propanoate metabolism; Butanoate metabolism; Nicotinate and nicotinamide metabolism
